Tropane, piperidine and pyridine alkaloid biosynthesis - Macadamia integrifolia (macadamia nut)
KEGG pathway ming00960
Organism: Macadamia integrifolia (macadamia nut) (Eukaryotes > Plants > Eudicots > Protea family)
Derived from the reference map by orthology, which does not show that the pathway is active here.
Class: Metabolism > Biosynthesis of other secondary metabolites

Reactions:
* Delta1-Piperideine-2-carboxylate => L-Pipecolate. L-Pipecolate + NAD+ <=> Delta1-Piperideine-2-carboxylate + NADH + H+ (R02201, EC 1.5.1.1). Catalysed by 1-piperideine-2-carboxylate/1-pyrroline-2-carboxylate reductase [NAD(P)H]: 122082512.
* Delta1-Piperideine-2-carboxylate => L-Pipecolate. L-Pipecolate + NADP+ <=> Delta1-Piperideine-2-carboxylate + NADPH + H+ (R02203, EC 1.5.1.1). Catalysed by 1-piperideine-2-carboxylate/1-pyrroline-2-carboxylate reductase [NAD(P)H]: 122082512.
* Cadaverine => 5-Aminopentanal. Cadaverine + H2O + Oxygen <=> 5-Aminopentanal + Ammonia + Hydrogen peroxide (R06740, EC 1.4.3.21). Catalysed by primary-amine oxidase: 122066374, 122066376, 122071247, 122079669, 122089590.
* Phenylpyruvate => Phenyllactate. Phenyllactate + NAD+ <=> Phenylpyruvate + NADH + H+ (R01370, EC 1.1.1.237). Catalysed by hydroxyphenylpyruvate reductase: 122066597, 122066860, 122082675, 122082676.
* Phenylpyruvate => Phenyllactate. Phenyllactate + NADP+ <=> Phenylpyruvate + NADPH + H+ (R01371, EC 1.1.1.237). Catalysed by hydroxyphenylpyruvate reductase: 122066597, 122066860, 122082675, 122082676.
* L-Phenylalanine <=> Phenylpyruvate. L-Phenylalanine + 2-Oxoglutarate <=> Phenylpyruvate + L-Glutamate (R00694, EC 2.6.1.1, 2.6.1.5, 2.6.1.9). Catalysed by aspartate aminotransferase, chloroplastic: 122057079; tyrosine aminotransferase: 122080293, 122083545, 122084327; histidinol-phosphate aminotransferase: 122074954; aspartate aminotransferase, cytoplasmic: 122061623; aspartate aminotransferase, mitochondrial: 122063455, 122066993; bifunctional aspartate aminotransferase and glutamate/aspartate-prephenate aminotransferase: 122071457, 122072807.
* N-Methylputrescine => 1-Methylpyrrolinium. N-Methylputrescine + Oxygen + H+ <=> 1-Methylpyrrolinium + Hydrogen peroxide + Ammonia (R04027, EC 1.4.3.21). Catalysed by primary-amine oxidase: 122066374, 122066376, 122071247, 122079669, 122089590.
* Tropinone => Tropine. Tropine + NADP+ <=> Tropinone + NADPH + H+ (R02832, EC 1.1.1.206). Catalysed by tropinone reductase I: 122057936, 122058072.
* Links Nicotinate and N-Methylnicotinate. S-Adenosyl-L-methionine + Nicotinate <=> S-Adenosyl-L-homocysteine + N-Methylnicotinate (R01721, EC 2.1.1.7). Catalysed by nicotinate N-methyltransferase: 122087429.
